Pathway: Lysosome - Haliotis asinina (tropical abalone)
KEGG pathway hasi04142
Organism: Haliotis asinina (tropical abalone) (Eukaryotes > Animals > other Protostomes > Mollusks)
The steps and any description are KEGG's general ones. This genome's genes are matched to them by orthology.
Only part of this genome's gene assignments is listed here.
Class: Cellular Processes > Transport and catabolism

[Genes]
  137298284: 1-phosphatidylinositol-3-phosphate 5-kinase [K00921; EC 2.7.1.150]
  137258398: N-acetylgalactosamine-6-sulfatase [K01132; EC 3.1.6.4]
  137261054: arylsulfatase B-like [K01135; EC 3.1.6.12]
  137265595: arylsulfatase J-like [K01135; EC 3.1.6.12]
  137267551: arylsulfatase B-like [K01135; EC 3.1.6.12]
  137267553: arylsulfatase B-like [K01135; EC 3.1.6.12]
  137267883: arylsulfatase B-like [K01135; EC 3.1.6.12]
  137297654: arylsulfatase B-like isoform X1 [K01135; EC 3.1.6.12]
  137299168: arylsulfatase B-like [K01135; EC 3.1.6.12]
  137274235: alpha-galactosidase [K01189; EC 3.2.1.22]
  137298212: beta-mannosidase-like [K01192; EC 3.2.1.25]
  137256340: beta-glucuronidase-like isoform X1 [K01195; EC 3.2.1.31]
  137284582: beta-glucuronidase-like [K01195; EC 3.2.1.31]
  137278074: glucosylceramidase [K01201; EC 3.2.1.45]
  137265292: galactocerebrosidase-like [K01202; EC 3.2.1.46]
  137265404: galactocerebrosidase-like [K01202; EC 3.2.1.46]
  137265776: galactocerebrosidase-like [K01202; EC 3.2.1.46]
  137272559: alpha-N-acetylgalactosaminidase-like isoform X1 [K01204; EC 3.2.1.49]
  137274254: alpha-N-acetylgalactosaminidase-like isoform X1 [K01204; EC 3.2.1.49]
  137274256: alpha-N-acetylgalactosaminidase-like [K01204; EC 3.2.1.49]
  137274259: alpha-galactosidase A-like [K01204; EC 3.2.1.49]
  137290378: alpha-N-acetylglucosaminidase-like isoform X1 [K01205; EC 3.2.1.50]
  137285296: alpha-L-fucosidase-like [K01206; EC 3.2.1.51]
  137286589: alpha-L-fucosidase-like [K01206; EC 3.2.1.51]
  137288180: alpha-L-fucosidase-like [K01206; EC 3.2.1.51]
  137288181: alpha-L-fucosidase-like [K01206; EC 3.2.1.51]
  137288182: alpha-L-fucosidase-like [K01206; EC 3.2.1.51]
  137288183: alpha-L-fucosidase-like [K01206; EC 3.2.1.51]
  137297059: alpha-L-fucosidase-like [K01206; EC 3.2.1.51]
  137297087: alpha-L-fucosidase-like [K01206; EC 3.2.1.51]
  137296241: cathepsin C [K01275; EC 3.4.14.1]
  137278539: cathepsin B-like [K01363; EC 3.4.22.1]
  137294991: legumain [K01369; EC 3.4.22.34]
  137268673: cathepsin F [K01373; EC 3.4.22.41]
  137294091: cathepsin F-like [K01373; EC 3.4.22.41]
  137261109: cathepsin D [K01379; EC 3.4.23.5]
  137282280: N-sulphoglucosamine sulphohydrolase-like [K01565; EC 3.10.1.1]
  137277575: V-type H+-transporting ATPase subunit H [K02144]
  137288832: V-type H+-transporting ATPase subunit A [K02145; EC 7.1.2.2]
  137257818: V-type H+-transporting ATPase subunit d [K02146]
  137266304: V-type H+-transporting ATPase subunit B [K02147]
  137261251: V-type H+-transporting ATPase subunit C [K02148]
  137293706: V-type H+-transporting ATPase subunit D [K02149]
  137288114: V-type H+-transporting ATPase subunit E [K02150]
  137299126: V-type H+-transporting ATPase subunit F [K02151]
  137273706: V-type H+-transporting ATPase subunit G [K02152]
  137273975: V-type H+-transporting ATPase 16kDa proteolipid subunit [K02155]
  137296653: V-type H+-transporting ATPase S1 subunit [K03662]
  137283454: ragulator complex protein LAMTOR3 [K04370]
  137277825: clathrin light chain B [K04645]
  137255402: clathrin heavy chain [K04646]
  137258099: H(+)\/Cl(-) exchange transporter 7-like isoform X1 [K05016]
  137283629: H(+)\/Cl(-) exchange transporter 7-like [K05016]
  137294445: toll-like receptor 4 [K05401]
  137273623: ATP-binding cassette, subfamily A (ABC1), member 2 [K05642]
  137283680: ATP-binding cassette, subfamily A (ABC1), member 5 [K05648]
  137257680: lysophospholipase III [K06129; EC 3.1.1.5]
  137298884: CD63 antigen-like [K06497]
  137281529: lysosomal-associated membrane protein 1/2 [K06528]
  137286325: insulin-like growth factor 2 receptor [K06564]
  137267512: serine/threonine-protein kinase mTOR [K07203; EC 2.7.11.1]
  137285171: regulatory associated protein of mTOR [K07204]
  137296099: Ras-related protein Rab-7A [K07897; EC 3.6.5.2]
  137295577: ADP-ribosylation factor-like protein 8 [K07955]
  137261135: UDP-N-acetylglucosamine-lysosomal-enzyme [K08239; EC 2.7.8.17]
  137284291: target of rapamycin complex subunit LST8 [K08266]
  137257753: biogenesis of lysosome-related organelles complex 1 subunit 4 [K08366]
  137298872: syntaxin 17 [K08491]
  137255540: synaptosomal-associated protein 29 [K08509]
  137295534: transcription factor E3 [K09105]
  137283196: N-acetylglucosamine-1-phosphate transferase, gamma subunit [K10087]
  137267981: cation-dependent mannose-6-phosphate receptor-like [K10089]
  137284868: heparan-alpha-glucosaminide N-acetyltransferase-like [K10532; EC 2.3.1.78]
  137284153: telomere length regulation protein TEL2 homolog [K11137]
  137261171: AP-2 complex subunit alpha [K11824]
  137268905: AP-2 complex subunit mu-1 [K11826]
  137295395: AP-2 complex subunit sigma-1 [K11827]
  137267568: sialin-like [K12301]
  137267970: uncharacterized transporter slc-17.2-like [K12301]
  137277450: sialin-like [K12301]
  137277453: sialin-like [K12301]
  137296040: sialin-like [K12301]
  137297899: sialin-like [K12301]
  137265785: ectonucleoside triphosphate diphosphohydrolase 4 [K12305; EC 3.6.1.6]
  137295928: di-N-acetylchitobiase-like [K12310; EC 3.2.1.-]
  137284277: lysosomal alpha-mannosidase-like [K12311; EC 3.2.1.24]
  137287719: lysosomal alpha-glucosidase-like [K12316; EC 3.2.1.20]
  137290637: lysosomal alpha-glucosidase-like [K12316; EC 3.2.1.20]
  137277971: sphingomyelin phosphodiesterase-like [K12350; EC 3.1.4.12]
  137278293: ceroid-lipofuscinosis neuronal protein 6 [K12359]
  137296108: ceroid-lipofuscinosis neuronal protein 8 [K12360]
  137266466: beta-hexosaminidase subunit beta-like [K12373; EC 3.2.1.52]
  137285084: saposin [K12382]
  137274203: ganglioside GM2 activator-like isoform X1 [K12383]
  137291002: cystinosin-like [K12386]
  137290361: lysosomal-associated transmembrane protein [K12387]
  137295636: sortilin [K12388]
  137296002: battenin-like isoform X1 [K12389]
  137272048: bis(monoacylglycero)phosphate synthase CLN5-like [K12390]
  137272928: bis(monoacylglycero)phosphate synthase CLN5-like [K12390]
  137272931: bis(monoacylglycero)phosphate synthase CLN5-like [K12390]
  137274419: bis(monoacylglycero)phosphate synthase CLN5-like [K12390]
  137257988: AP-1 complex subunit gamma-1 [K12391]
  137298443: AP-1 complex subunit beta-1 [K12392]
  137290350: AP-1 complex subunit mu [K12393]
  137281830: AP-1 complex subunit sigma 1/2 [K12394]
  137291732: AP-3 complex subunit delta [K12396]
  137278474: AP-3 complex subunit beta [K12397]
  137260493: AP-3 complex subunit sigma [K12399]
  137291492: AP-4 complex subunit epsilon-1 [K12400]
  137286429: AP-4 complex subunit beta-1 [K12401]
  137293436: AP-4 complex subunit mu-1 [K12402]
  137294945: AP-4 complex subunit sigma-1 [K12403]
  137283306: ADP-ribosylation factor-binding protein GGA [K12404]
  137293461: NPC intracellular cholesterol transporter 2-like [K13443]
  137287053: two pore calcium channel protein 2 [K14077]
  137290437: tartrate-resistant acid phosphatase type 5-like [K14379; EC 3.1.3.2]
  137283264: solute carrier family 15 member 4-like [K14638]
  137292196: solute carrier family 38 (sodium-coupled neutral amino acid transporter), member 9 [K14995]
  137265775: equilibrative nucleoside transporter 1-like [K15014]
  137281630: Ras-related GTP-binding protein A/B [K16185]
  137277496: Ras-related GTP-binding protein C/D [K16186]
  137283464: biogenesis of lysosome-related organelles complex 1 subunit 2 [K16750]
  137294001: two pore calcium channel protein 1 [K16896]
  137261058: vacuolar protein sorting-associated protein 26A/B [K18466]
  137297894: vacuolar protein sorting-associated protein 29 [K18467]
  137257631: vacuolar protein sorting-associated protein 35 [K18468]
  137278221: AP-5 complex subunit beta-1-like [K19022]
  137295021: AP-5 complex subunit mu-1-like [K19023]
  137265447: AP-5 complex subunit sigma-1-like [K19024]
  137283304: AP-5 complex subunit zeta-1-like [K19025]
  137277354: spatacsin-like [K19026]
  137261654: lipopolysaccharide-induced tumor necrosis factor-alpha factor [K19363]
  137261673: lipopolysaccharide-induced tumor necrosis factor-alpha factor homolog isoform X1 [K19363]
  137261913: lipopolysaccharide-induced tumor necrosis factor-alpha factor homolog [K19363]
  137273495: SNARE-associated protein Snapin [K20002]
  137277946: oxysterol-binding protein-related protein 1/2 [K20174]
  137277986: vacuolar protein sorting-associated protein 11 [K20179]
  137297624: vacuolar protein sorting-associated protein 16 [K20180]
  137261274: vacuolar protein sorting-associated protein 18 [K20181]
  137293001: vacuolar protein sorting-associated protein 33A [K20182]
  137294121: Vam6/Vps39-like protein vacuolar protein sorting-associated protein 39 [K20183]
  137255738: vacuolar protein sorting-associated protein 41 [K20184]
  137255902: biogenesis of lysosome-related organelles complex 1 subunit 1 [K20185]
  137259324: biogenesis of lysosome-related organelles complex 1 subunit 6 [K20188]
  137257995: dysbindin [K20189]
  137274063: ragulator complex protein LAMTOR1 [K20397]
  137283529: ragulator complex protein LAMTOR2 [K20398]
  137281763: ragulator complex protein LAMTOR4 [K20399]
  137290991: DEP domain-containing mTOR-interacting protein [K20402]
  137267988: TELO2-interacting protein 1 homolog [K20403]
  137256322: oxysterol-binding protein 1 [K20456]
  137298125: oxysterol-binding protein-related protein 3/6/7 [K20463]
  137279164: KxDL motif-containing protein 1 [K20818]
  137286477: BLOC-1 related complex subunit 5 [K20819]
  137295514: BLOC-1 related complex subunit 6 [K20820]
  137265258: BLOC-1 related complex subunit 7 [K20821]
  137278337: BLOC-1 related complex subunit 8 [K20822]
  137287298: phosphatidylinositol 3,5-bisphosphate 5-phosphatase [K22913; EC 3.1.3.-]
  137268095: pleckstrin homology domain-containing family M member 1 [K23282]
  137286310: osteopetrosis-associated transmembrane protein 1 (chloride channel 7 beta subunit) [K23863]
  137278305: rabconnectin-3a [K24155]
  137280151: protein rogdi [K24628]
  137257702: rabconnectin-3b [K24738]
  137277985: nuclear receptor coactivator 7 [K25442]
  137256529: lysosomal cholesterol signaling protein [K28455]
